Organism: Arenibacter echinorum. Proteins placed by automatic annotation (unreviewed entries).

Sub-pathway: IMP from 5-formamido-1-(5-phospho-D-ribosyl)imidazole-4-carboxamide
Step 1 of 1: IMP cyclohydrolase (EC 3.5.4.10); phosphoribosylaminoimidazolecarboxamide formyltransferase (EC 2.1.2.3). Genes: purH (LV92_03673, A0A327QUR6)
  IMP + H2O = 5-formamido-1-(5-phospho-D-ribosyl)imidazole-4-carboxamide [RHEA:18445]
  (6R)-10-formyltetrahydrofolate + 5-amino-1-(5-phospho-beta-D-ribosyl)imidazole-4-carboxamide = 5-formamido-1-(5-phospho-D-ribosyl)imidazole-4-carboxamide + (6S)-5,6,7,8-tetrahydrofolate [RHEA:22192]

Sub-pathway: N(1)-(5-phospho-D-ribosyl)glycinamide from 5-phospho-alpha-D-ribose 1-diphosphate
Step 2 of 2: phosphoribosylamine--glycine ligase (EC 6.3.4.13). Genes: purD (LV92_01270, A0A327RBQ4)
  5-phospho-beta-D-ribosylamine + glycine + ATP = N(1)-(5-phospho-beta-D-ribosyl)glycinamide + ADP + phosphate + H(+) [RHEA:17453]

Sub-pathway: N(2)-formyl-N(1)-(5-phospho-D-ribosyl)glycinamide from N(1)-(5-phospho-D-ribosyl)glycinamide (10-formyl THF route)
Step 1 of 1: phosphoribosylglycinamide formyltransferase 1 (EC 2.1.2.2). Genes: purN (LV92_01055, A0A327RAF3)
  N(1)-(5-phospho-beta-D-ribosyl)glycinamide + (6R)-10-formyltetrahydrofolate = N(2)-formyl-N(1)-(5-phospho-beta-D-ribosyl)glycinamide + (6S)-5,6,7,8-tetrahydrofolate + H(+) [RHEA:15053]

Sub-pathway: 5-amino-1-(5-phospho-D-ribosyl)imidazole from N(2)-formyl-N(1)-(5-phospho-D-ribosyl)glycinamide
Step 1 of 2: phosphoribosylformylglycinamidine synthase (EC 6.3.5.3). Genes: purL (LV92_03933, A0A327QRX4)
  N(2)-formyl-N(1)-(5-phospho-beta-D-ribosyl)glycinamide + L-glutamine + ATP + H2O = 2-formamido-N(1)-(5-O-phospho-beta-D-ribosyl)acetamidine + L-glutamate + ADP + phosphate + H(+) [RHEA:17129]
Step 2 of 2: phosphoribosylformylglycinamidine cyclo-ligase (EC 6.3.3.1). Genes: LV92_03872 (A0A327QVV8)
  2-formamido-N(1)-(5-O-phospho-beta-D-ribosyl)acetamidine + ATP = 5-amino-1-(5-phospho-beta-D-ribosyl)imidazole + ADP + phosphate + H(+) [RHEA:23032]

Sub-pathway: 5-amino-1-(5-phospho-D-ribosyl)imidazole-4-carboxylate from 5-amino-1-(5-phospho-D-ribosyl)imidazole (N5-CAIR route)
Step 1 of 2: 5-(carboxyamino)imidazole ribonucleotide synthase (EC 6.3.4.18). Genes: purK (LV92_02932, A0A327R302)
  5-amino-1-(5-phospho-beta-D-ribosyl)imidazole + hydrogencarbonate + ATP = 5-carboxyamino-1-(5-phospho-D-ribosyl)imidazole + ADP + phosphate + 2 H(+) [RHEA:19317]
Step 2 of 2: 5-(carboxyamino)imidazole ribonucleotide mutase (EC 5.4.99.18). Genes: purE (LV92_02933, A0A327R1Q5)
  5-carboxyamino-1-(5-phospho-D-ribosyl)imidazole + H(+) = 5-amino-1-(5-phospho-D-ribosyl)imidazole-4-carboxylate [RHEA:13193]

Sub-pathway: 5-amino-1-(5-phospho-D-ribosyl)imidazole-4-carboxamide from 5-amino-1-(5-phospho-D-ribosyl)imidazole-4-carboxylate
Step 1 of 2: phosphoribosylaminoimidazolesuccinocarboxamide synthase (EC 6.3.2.6). Genes: purC (LV92_03451, A0A327QXX7)
  5-amino-1-(5-phospho-D-ribosyl)imidazole-4-carboxylate + L-aspartate + ATP = (2S)-2-[5-amino-1-(5-phospho-beta-D-ribosyl)imidazole-4-carboxamido]succinate + ADP + phosphate + 2 H(+) [RHEA:22628]
Step 2 of 2: adenylosuccinate lyase (EC 4.3.2.2). Genes: LV92_03764 (A0A327QS60)
  N(6)-(1,2-dicarboxyethyl)-AMP = fumarate + AMP [RHEA:16853]
  (2S)-2-[5-amino-1-(5-phospho-beta-D-ribosyl)imidazole-4-carboxamido]succinate = 5-amino-1-(5-phospho-beta-D-ribosyl)imidazole-4-carboxamide + fumarate [RHEA:23920]

Sub-pathway: formate from 10-formyl-5,6,7,8-tetrahydrofolate
Step 1 of 1: formyltetrahydrofolate deformylase (EC 3.5.1.10). Genes: purU (LV92_03861, A0A327QV22)
  (6R)-10-formyltetrahydrofolate + H2O = (6S)-5,6,7,8-tetrahydrofolate + formate + H(+) [RHEA:19833]

Pathway: IMP biosynthesis via de novo pathway (purine metabolism) in Arenibacter echinorum.
